AGORA2 Ochrobactrum anthropi FRAF13: Nucleotide salvage pathway
Organism: Ochrobactrum anthropi FRAF13
4 reactions and 4 genes.
Reactions are grouped by the subsystem they have in other AGORA2 strains.

1. Adenine Phosphoribosyltransferase, EC 2.4.2.7, 2.4.2.8
   Adenine + 5-Phospho-alpha-D-ribose 1-diphosphate => AMP + Diphosphate  (cytoplasm)
   Genes: Ochrobactrum_anthropi_FRAF13__.RAST.CDS.1714

2. Guanine Phosphoribosyltransferase, EC 2.4.2.22, 2.4.2.7, 2.4.2.8
   Guanine + 5-Phospho-alpha-D-ribose 1-diphosphate => GMP + Diphosphate  (cytoplasm)
   Genes: Ochrobactrum_anthropi_FRAF13__.RAST.CDS.55 or Ochrobactrum_anthropi_FRAF13__.RAST.CDS.2237

3. Hypoxanthine Phosphoribosyltransferase (Hypoxanthine), EC 2.4.2.8
   Hypoxanthine + 5-Phospho-alpha-D-ribose 1-diphosphate => IMP + Diphosphate  (cytoplasm)
   Genes: Ochrobactrum_anthropi_FRAF13__.RAST.CDS.55

4. uracil phosphoribosyltransferase, EC 2.4.2.9
   5-Phospho-alpha-D-ribose 1-diphosphate + uracil => Diphosphate + UMP  (cytoplasm)
   Genes: Ochrobactrum_anthropi_FRAF13__.RAST.CDS.1312 and unknown gene